Lus10022136.g targets
Linum usitatissimum, PlantRegMap

Method: promoter motif matches that lie in conserved elements or pass the FunTFBS conservation filter

Targets with a functional binding site (FunTFBS) (30):
Lus10003804.g Lus10004384.g Lus10009977.g Lus10010477.g Lus10011930.g Lus10012167.g Lus10013007.g Lus10013247.g Lus10013855.g Lus10017715.g Lus10018392.g Lus10019379.g Lus10019923.g Lus10021714.g Lus10023090.g Lus10024894.g Lus10025961.g Lus10026493.g Lus10029282.g Lus10029522.g Lus10031198.g Lus10031433.g Lus10032379.g Lus10033674.g Lus10036045.g
Lus10037155.g Lus10038884.g Lus10039936.g Lus10041836.g Lus10042846.g
